A KEGG organism pathway
Organism: Fulvia fulva (Eukaryotes > Fungi > Ascomycetes > Dothideomycetes)
Derived from the reference map by orthology, which does not show that the pathway is active here.

## Reaction sequence 1
1. Pimeloyl-[acyl-carrier protein] => 8-Amino-7-oxononanoate. Pimeloyl-[acyl-carrier protein] + L-Alanine <=> 8-Amino-7-oxononanoate + Acyl-carrier protein + CO2 (R10124, EC 2.3.1.47). Catalysed by 8-amino-7-oxononanoate synthase: CLAFUR5_12854.
2. New starting compound: Pimeloyl-CoA => 8-Amino-7-oxononanoate. Pimeloyl-CoA + L-Alanine <=> 8-Amino-7-oxononanoate + CoA + CO2 (R03210, EC 2.3.1.47). Catalysed by 8-amino-7-oxononanoate synthase: CLAFUR5_12854.
3. 8-Amino-7-oxononanoate => 7,8-Diaminononanoate. S-Adenosyl-L-methionine + 8-Amino-7-oxononanoate <=> S-Adenosyl-4-methylthio-2-oxobutanoate + 7,8-Diaminononanoate (R03231, EC 2.6.1.62). Catalysed by bifunctional dethiobiotin synthetase / spermidine---8-amino-7-oxononanoate transaminase: CLAFUR5_12855.
4. 7,8-Diaminononanoate => Dethiobiotin. ATP + 7,8-Diaminononanoate + CO2 <=> ADP + Orthophosphate + Dethiobiotin (R03182, EC 6.3.3.3). Catalysed by bifunctional dethiobiotin synthetase / spermidine---8-amino-7-oxononanoate transaminase: CLAFUR5_12855.
5. Dethiobiotin => Biotin. Dethiobiotin + Sulfur donor + 2 S-Adenosyl-L-methionine + 2 e- + 2 H+ <=> Biotin + 2 L-Methionine + 2 5'-Deoxyadenosine (R01078, EC 2.8.1.6). Catalysed by biotin synthase: CLAFUR5_01683.

## Further reactions
Malonyl-[acp] methyl ester => 3-Ketoglutaryl-[acp] methyl ester. Malonyl-[acp] methyl ester + Malonyl-[acyl-carrier protein] <=> 3-Ketoglutaryl-[acp] methyl ester + CO2 + Acyl-carrier protein (R10115, EC 2.3.1.179). Catalysed by 3-oxoacyl-[acyl-carrier-protein] synthase II: CLAFUR5_05570.
3-Ketoglutaryl-[acp] methyl ester => 3-Hydroxyglutaryl-[acp] methyl ester. 3-Ketoglutaryl-[acp] methyl ester + NADPH + H+ <=> 3-Hydroxyglutaryl-[acp] methyl ester + NADP+ (R10116, EC 1.1.1.100). Catalysed by 3-oxoacyl-[acyl-carrier protein] reductase: CLAFUR5_02752, CLAFUR5_06409, CLAFUR5_10115, CLAFUR5_12872, CLAFUR5_14459.
Glutaryl-[acp] methyl ester => 3-Ketopimeloyl-[acp] methyl ester. Glutaryl-[acp] methyl ester + Malonyl-[acyl-carrier protein] <=> 3-Ketopimeloyl-[acp] methyl ester + CO2 + Acyl-carrier protein (R10119, EC 2.3.1.179). Catalysed by 3-oxoacyl-[acyl-carrier-protein] synthase II: CLAFUR5_05570.
3-Ketopimeloyl-[acp] methyl ester => 3-Hydroxypimeloyl-[acp] methyl ester. 3-Ketopimeloyl-[acp] methyl ester + NADPH + H+ <=> 3-Hydroxypimeloyl-[acp] methyl ester + NADP+ (R10120, EC 1.1.1.100). Catalysed by 3-oxoacyl-[acyl-carrier protein] reductase: CLAFUR5_02752, CLAFUR5_06409, CLAFUR5_10115, CLAFUR5_12872, CLAFUR5_14459.
8-Amino-7-(carboxyamino)nonanoate => Dethiobiotin. 8-Amino-7-(carboxyamino)nonanoate + ATP <=> Dethiobiotin + ADP + Orthophosphate (R12934, EC 6.3.3.3). Catalysed by bifunctional dethiobiotin synthetase / spermidine---8-amino-7-oxononanoate transaminase: CLAFUR5_12855.
8-Amino-7-oxononanoate => 7,8-Diaminononanoate. Spermidine + 8-Amino-7-oxononanoate <=> N-(3-Aminopropyl)-4-aminobutanal + 7,8-Diaminononanoate (R13517, EC 2.6.1.127). Catalysed by bifunctional dethiobiotin synthetase / spermidine---8-amino-7-oxononanoate transaminase: CLAFUR5_12855.
Biotin => Biotinyl-5'-AMP. ATP + Biotin <=> Diphosphate + Biotinyl-5'-AMP (R01074, EC 6.3.4.10, 6.3.4.11, 6.3.4.15, 6.3.4.9). Catalysed by biotin---protein ligase: CLAFUR5_10752.
Biotinyl-5'-AMP => Holo-[carboxylase]. Biotinyl-5'-AMP + Apo-[carboxylase] <=> AMP + Holo-[carboxylase] (R05145, EC 6.3.4.10, 6.3.4.11, 6.3.4.15, 6.3.4.9). Catalysed by biotin---protein ligase: CLAFUR5_10752.

Name of this pathway: Biotin metabolism - Fulvia fulva
KEGG pathway ffu00780
Class: Metabolism > Metabolism of cofactors and vitamins

## Modules complete in this genome
Biotin biosynthesis, pimeloyl-ACP/CoA => biotin (M00123)
